S-adenosylmethioninamine biosynthesis in Leisingera methylohalidivorans DSM 14336

Class: Amine and polyamine biosynthesis. Proteins placed by automatic annotation (unreviewed entries).

Sub-pathway: S-adenosylmethioninamine from S-adenosyl-L-methionine
Step 1 of 1: adenosylmethionine decarboxylase (EC 4.1.1.50). Genes: speH (METH_10095, V9VQG6)
  S-adenosyl-L-methionine + H(+) = S-adenosyl 3-(methylsulfanyl)propylamine + CO2 [RHEA:15981]
